# Nucleotide metabolism > purines > catabolism > urate oxidase (UOX)

Organism: Utricularia gibba
Source: MapMan bin assignment (PLAZA 5.0)

Genes assigned to this bin (1):
- unitig_899.g14460

Identifier: 6.1.5.5
Parent bin: Nucleotide metabolism > purines > catabolism
